EMBL GEMs Roseomonas gilardii U14 5: Membrane Lipid Metabolism
Organism: Roseomonas gilardii U14 5
54 reactions and 34 genes.
The model file names no subsystems; reactions are grouped by the subsystem or pathway that their identifiers have in BiGG, VMH, KEGG or MetaCyc, so a group may be only a fragment of its pathway.

1. Acyl-CoA dehydrogenase (butanoyl-CoA), EC 1.3.99.3
   Butanoyl-CoA + FAD ⇌ Crotonoyl-CoA + FADH2  (cytosol)
   Genes: WP_075796753.1 or WP_075796754.1 or WP_075796860.1 or WP_075800429.1 or WP_075800438.1

2. 3-hydroxyacyl-CoA dehydratase (3-hydroxybutanoyl-CoA), EC 4.2.1.55
   (S)-3-Hydroxybutanoyl-CoA ⇌ Crotonoyl-CoA + H2O  (cytosol)
   Genes: WP_075796756.1 or WP_075796909.1 or WP_075798556.1

3. Acyl-CoA dehydrogenase (hexanoyl-CoA), EC 1.3.99.3
   FAD + Hexanoyl-CoA (n-C6:0CoA) ⇌ FADH2 + Trans-Hex-2-enoyl-CoA  (cytosol)
   Genes: WP_075796753.1 or WP_075796754.1 or WP_075796860.1 or WP_075800429.1 or WP_075800438.1

4. 3-hydroxyacyl-CoA dehydratase (3-hydroxyhexanoyl-CoA), EC 4.2.1.74
   (S)-3-Hydroxyhexanoyl-CoA ⇌ H2O + Trans-Hex-2-enoyl-CoA  (cytosol)
   Genes: WP_075796909.1 or WP_075798556.1

5. Acyl-CoA dehydrogenase (octanoyl-CoA), EC 1.3.99.3
   FAD + Octanoyl-CoA (n-C8:0CoA) ⇌ FADH2 + Trans-Oct-2-enoyl-CoA  (cytosol)
   Genes: WP_075796753.1 or WP_075796754.1 or WP_075796860.1 or WP_075800429.1 or WP_075800438.1

6. 3-hydroxyacyl-CoA dehydratase (3-hydroxyoctanoyl-CoA), EC 4.2.1.74
   (S)-3-Hydroxyoctanoyl-CoA ⇌ H2O + Trans-Oct-2-enoyl-CoA  (cytosol)
   Genes: WP_075796909.1 or WP_075798556.1

7. Acyl-CoA dehydrogenase (dodecanoyl-CoA), EC 1.3.99.3
   Dodecanoyl-CoA (n-C12:0CoA) + FAD → Trans-Dodec-2-enoyl-CoA + FADH2  (cytosol)
   Genes: WP_075796753.1 or WP_075796754.1 or WP_075796860.1 or WP_075800429.1 or WP_075800438.1

8. 3-hydroxyacyl-CoA dehydratase (3-hydroxydodecanoyl-CoA), EC 4.2.1.74
   (S)-3-Hydroxydodecanoyl-CoA ⇌ Trans-Dodec-2-enoyl-CoA + H2O  (cytosol)
   Genes: WP_075796909.1 or WP_075798556.1

9. Acyl-CoA dehydrogenase (tetradecanoyl-CoA), EC 1.3.99.3
   FAD + Tetradecanoyl-CoA (n-C14:0CoA) ⇌ FADH2 + Trans-Tetradec-2-enoyl-CoA  (cytosol)
   Genes: WP_075796753.1 or WP_075796754.1 or WP_075796860.1 or WP_075800429.1 or WP_075800438.1

10. 3-cis-2-trans-enoyl-CoA isomerase, EC 5.3.3.8
   Tetradecenoyl-CoA (n-C14:1CoA) ⇌ Trans-Tetradec-2-enoyl-CoA  (cytosol)
   Genes: WP_075796909.1 or WP_075799315.1

11. 3-hydroxyacyl-CoA dehydratase (3-hydroxytetradecanoyl-CoA), EC 4.2.1.74
   (S)-3-Hydroxytetradecanoyl-CoA ⇌ H2O + Trans-Tetradec-2-enoyl-CoA  (cytosol)
   Genes: WP_075796909.1 or WP_075798556.1

12. Acyl-CoA dehydrogenase (octadecanoyl-CoA)
   FAD + Stearoyl-CoA (n-C18:0CoA) ⇌ FADH2 + Trans-Octadec-2-enoyl-CoA  (cytosol)
   Genes: WP_075796753.1 or WP_075796754.1 or WP_075796860.1 or WP_075800429.1 or WP_075800438.1

13. 3-cis-2-trans-enoyl-CoA isomerase, EC 5.3.3.8
   Octadecenoyl-CoA (n-C18:1CoA) ⇌ Trans-Octadec-2-enoyl-CoA  (cytosol)
   Genes: WP_075796909.1 or WP_075799315.1

14. 3-hydroxyacyl-CoA dehydratase (3-hydroxyoctadecanoyl-CoA), EC 4.2.1.134
   (S)-3-Hydroxyoctadecanoyl-CoA ⇌ H2O + Trans-Octadec-2-enoyl-CoA  (cytosol)
   Genes: WP_075796909.1

15. 3-cis-2-trans-enoyl-CoA isomerase, EC 5.3.3.8
   Hexadecenoyl-CoA (n-C16:1CoA) ⇌ Trans-Hexadec-2-enoyl-CoA  (cytosol)
   Genes: WP_075796909.1 or WP_075799315.1

16. Acyl-CoA dehydrogenase (hexadecanoyl-CoA), EC 1.3.99.3
   FAD + Palmitoyl-CoA (n-C16:0CoA) ⇌ FADH2 + Trans-Hexadec-2-enoyl-CoA  (cytosol)
   Genes: WP_075796753.1 or WP_075796754.1 or WP_075796860.1 or WP_075800429.1 or WP_075800438.1

17. 3-hydroxyacyl-CoA dehydratase (3-hydroxyhexadecanoyl-CoA), EC 4.2.1.74
   (S)-3-Hydroxyhexadecanoyl-CoA ⇌ H2O + Trans-Hexadec-2-enoyl-CoA  (cytosol)
   Genes: WP_075796909.1 or WP_075798556.1

18. Acetyl-CoA C-acetyltransferase, EC 2.3.1.9
   2 Acetyl-CoA ⇌ Acetoacetyl-CoA + CoA  (cytosol)
   Genes: WP_075796755.1 or WP_075796862.1 or WP_075799561.1 or WP_075799667.1 or WP_075800331.1

19. 3-hydroxyacyl-CoA dehydrogenase (acetoacetyl-CoA), EC 1.1.1.35
   Acetoacetyl-CoA + H+ + NADH ⇌ (S)-3-Hydroxybutanoyl-CoA + NAD+  (cytosol)
   Genes: WP_075796847.1 or WP_075797347.1

20. 3-hydroxyacyl-CoA dehydrogenase (acetoacetyl-CoA), EC 1.1.1.35
   (S)-3-Hydroxybutanoyl-CoA + NAD+ → Acetoacetyl-CoA + H+ + NADH  (cytosol)
   Genes: WP_075796756.1 or WP_075799315.1

21. 3-ketoacyl-CoA thiolase, EC 2.3.1.9
   Acetoacetyl-CoA + CoA → 2 Acetyl-CoA  (cytosol)
   Genes: WP_075796862.1

22. Acetyl-CoA C-acyltransferase (butanoyl-CoA) (r), EC 2.3.1.9
   Acetyl-CoA + Butanoyl-CoA ⇌ 3-Oxohexanoyl-CoA + CoA  (cytosol)
   Genes: WP_075796862.1

23. 3-hydroxyacyl-CoA dehydrogenase (3-oxohexanoyl-CoA), EC 1.1.1.35
   3-Oxohexanoyl-CoA + H+ + NADH ⇌ (S)-3-Hydroxyhexanoyl-CoA + NAD+  (cytosol)
   Genes: WP_075796847.1 or WP_075796861.1 or WP_075797347.1

24. 3-hydroxyacyl-CoA dehydrogenase (3-oxohexanoyl-CoA), EC 1.1.1.35
   (S)-3-Hydroxyhexanoyl-CoA + NAD+ → 3-Oxohexanoyl-CoA + H+ + NADH  (cytosol)
   Genes: WP_075799315.1

25. Acetyl-CoA C-acyltransferase (hexanoyl-CoA) (r), EC 2.3.1.9
   Acetyl-CoA + Hexanoyl-CoA (n-C6:0CoA) ⇌ 3-Oxooctanoyl-CoA + CoA  (cytosol)
   Genes: WP_075796862.1

26. 3-hydroxyacyl-CoA dehydrogenase (3-oxooctanoyl-CoA), EC 1.1.1.35
   3-Oxooctanoyl-CoA + H+ + NADH ⇌ (S)-3-Hydroxyoctanoyl-CoA + NAD+  (cytosol)
   Genes: WP_075796847.1 or WP_075796861.1 or WP_075797347.1

27. 3-hydroxyacyl-CoA dehydrogenase (3-oxooctanoyl-CoA), EC 1.1.1.35
   (S)-3-Hydroxyoctanoyl-CoA + NAD+ → 3-Oxooctanoyl-CoA + H+ + NADH  (cytosol)
   Genes: WP_075799315.1

28. Acetyl-CoA C-acyltransferase (octanoyl-CoA) (r), EC 2.3.1.9
   Acetyl-CoA + Octanoyl-CoA (n-C8:0CoA) ⇌ 3-Oxodecanoyl-CoA + CoA  (cytosol)
   Genes: WP_075796862.1

29. 3-hydroxyacyl-CoA dehydrogenase (3-oxodecanoyl-CoA), EC 1.1.1.35
   3-Oxodecanoyl-CoA + H+ + NADH ⇌ (S)-3-Hydroxydecanoyl-CoA + NAD+  (cytosol)
   Genes: WP_075796847.1 or WP_075796861.1 or WP_075797347.1

30. 3-hydroxyacyl-CoA dehydratase (3-hydroxydecanoyl-CoA), EC 4.2.1.74
   (S)-3-Hydroxydecanoyl-CoA ⇌ Trans-Dec-2-enoyl-CoA + H2O  (cytosol)
   Genes: WP_075796909.1 or WP_075798556.1

31. Acyl-CoA dehydrogenase (decanoyl-CoA), EC 1.3.99.3
   Decanoyl-CoA (n-C10:0CoA) + FAD ⇌ Trans-Dec-2-enoyl-CoA + FADH2  (cytosol)
   Genes: WP_075796753.1 or WP_075796754.1 or WP_075796860.1 or WP_075800429.1 or WP_075800438.1

32. 3-hydroxyacyl-CoA dehydrogenase (3-oxodecanoyl-CoA), EC 1.1.1.35
   (S)-3-Hydroxydecanoyl-CoA + NAD+ → 3-Oxodecanoyl-CoA + H+ + NADH  (cytosol)
   Genes: WP_075799315.1

33. Acetyl-CoA C-acyltransferase (dodecanoyl-CoA) (r), EC 2.3.1.9
   Acetyl-CoA + Dodecanoyl-CoA (n-C12:0CoA) ⇌ 3-Oxotetradecanoyl-CoA + CoA  (cytosol)
   Genes: WP_075796862.1

34. 3-hydroxyacyl-CoA dehydrogenase (3-oxotetradecanoyl-CoA), EC 1.1.1.35
   3-Oxotetradecanoyl-CoA + H+ + NADH ⇌ (S)-3-Hydroxytetradecanoyl-CoA + NAD+  (cytosol)
   Genes: WP_075796847.1 or WP_075796861.1 or WP_075797347.1

35. 3-hydroxyacyl-CoA dehydrogenase (3-oxotetradecanoyl-CoA), EC 1.1.1.35
   (S)-3-Hydroxytetradecanoyl-CoA + NAD+ → 3-Oxotetradecanoyl-CoA + H+ + NADH  (cytosol)
   Genes: WP_075799315.1

36. Acetyl-CoA C-acyltransferase (tetradecanoyl-CoA) (r), EC 2.3.1.9
   Acetyl-CoA + Tetradecanoyl-CoA (n-C14:0CoA) ⇌ 3-Oxohexadecanoyl-CoA + CoA  (cytosol)
   Genes: WP_075796862.1

37. 3-hydroxyacyl-CoA dehydrogenase (3-oxohexadecanoyl-CoA), EC 1.1.1.35
   3-Oxohexadecanoyl-CoA + H+ + NADH ⇌ (S)-3-Hydroxyhexadecanoyl-CoA + NAD+  (cytosol)
   Genes: WP_075796847.1 or WP_075796861.1 or WP_075797347.1

38. 3-hydroxyacyl-CoA dehydrogenase (3-oxohexadecanoyl-CoA), EC 1.1.1.35
   (S)-3-Hydroxyhexadecanoyl-CoA + NAD+ → 3-Oxohexadecanoyl-CoA + H+ + NADH  (cytosol)
   Genes: WP_075799315.1

39. Acetyl-CoA acyltransferase (hexadecanoyl-CoA), (r)
   3-Oxooctadecanoyl-CoA + CoA ⇌ Acetyl-CoA + Palmitoyl-CoA (n-C16:0CoA)  (cytosol)
   Genes: WP_075796862.1

40. Acetyl-CoA carboxylase, EC 6.4.1.2
   Acetyl-CoA + ATP + Bicarbonate → ADP + H+ + Malonyl-CoA + Phosphate  (cytosol)
   Genes: (WP_075798398.1 and WP_075798399.1 and WP_075798637.1 and WP_075799649.1) or (WP_075798637.1 and WP_075799649.1 and WP_075800693.1 and WP_075800694.1)

41. Malonyl-CoA-ACP transacylase, EC 2.3.1.86
   Acyl carrier protein + Malonyl-CoA ⇌ CoA + Malonyl-[acyl-carrier protein]  (cytosol)
   Genes: WP_075798425.1 or WP_075799099.1 or (WP_019463379.1 and WP_075799099.1)

42. Fatty acid biosynthesis (n-C12:0)
   Acetoacetyl-ACP + 14 H+ + 4 Malonyl-[acyl-carrier protein] + 10 NADPH → 4 Acyl carrier protein + 4 CO2 + Dodecanoyl-ACP (n-C12:0ACP) + 5 H2O + 10 NADP+  (cytosol)
   Genes: WP_027280427.1 and WP_075797616.1 and WP_075797846.1 and WP_075798426.1

43. Acetyl-CoA ACP transacylase, EC 2.3.1.86
   Acyl carrier protein + Acetyl-CoA ⇌ Acetyl-ACP + CoA  (cytosol)
   Genes: WP_027280427.1 or WP_075798062.1 or (WP_019463379.1 and WP_075798062.1)

44. Beta-ketoacyl-ACP synthase, EC 2.3.1.86
   Acetyl-ACP + H+ + Malonyl-[acyl-carrier protein] → Acyl carrier protein + Acetoacetyl-ACP + CO2  (cytosol)
   Genes: WP_027280427.1 or WP_075798062.1 or WP_075800557.1

45. Fatty acid biosynthesis (n-C14:0)
   Acetoacetyl-ACP + 17 H+ + 5 Malonyl-[acyl-carrier protein] + 12 NADPH → 5 Acyl carrier protein + 5 CO2 + 6 H2O + Myristoyl-ACP (n-C14:0ACP) + 12 NADP+  (cytosol)
   Genes: WP_027280427.1 and WP_075797616.1 and WP_075797846.1 and WP_075798426.1

46. Fatty acid biosynthesis (n-C16:0)
   Acetoacetyl-ACP + 20 H+ + 6 Malonyl-[acyl-carrier protein] + 14 NADPH → 6 Acyl carrier protein + 6 CO2 + 7 H2O + 14 NADP+ + Palmitoyl-ACP (n-C16:0ACP)  (cytosol)
   Genes: WP_027280427.1 and WP_075797616.1 and WP_075797846.1 and WP_075798426.1

47. 3-hydroxy-myristoyl-ACP synthesis
   Dodecanoyl-ACP (n-C12:0ACP) + 2 H+ + Malonyl-[acyl-carrier protein] + NADPH → (R)-3-Hydroxytetradecanoyl-[acyl-carrier protein] + Acyl carrier protein + CO2 + NADP+  (cytosol)
   Genes: WP_027280427.1 and WP_075798426.1

48. Beta-ketoacyl-ACP synthase (2), EC 2.3.1.180
   Acetyl-CoA + H+ + Malonyl-[acyl-carrier protein] → Acetoacetyl-ACP + CO2 + CoA  (cytosol)
   Genes: WP_027280427.1 or WP_075798062.1

49. Malonyl-ACP decarboxylase, EC 4.1.1.87
   H+ + Malonyl-[acyl-carrier protein] → Acetyl-ACP + CO2  (cytosol)
   Genes: WP_027280427.1 or WP_075798062.1 or WP_075800557.1 or (WP_075799095.1 and WP_075799096.1)

50. Acetyl-CoA C-acyltransferase (decanoyl-CoA) (r), EC 2.3.1.9
   3-Oxododecanoyl-CoA + CoA → Acetyl-CoA + Decanoyl-CoA (n-C10:0CoA)  (cytosol)
   Genes: WP_075796862.1

51. 3-hydroxyacyl-CoA dehydrogenase (3-oxododecanoyl-CoA), EC 1.1.1.35
   3-Oxododecanoyl-CoA + H+ + NADH ⇌ (S)-3-Hydroxydodecanoyl-CoA + NAD+  (cytosol)
   Genes: WP_075796847.1 or WP_075796861.1 or WP_075797347.1

52. 3-hydroxyacyl-CoA dehydrogenase (3-oxododecanoyl-CoA), EC 1.1.1.35
   (S)-3-Hydroxydodecanoyl-CoA + NAD+ → 3-Oxododecanoyl-CoA + H+ + NADH  (cytosol)
   Genes: WP_075799315.1

53. 3-hydroxyacyl-CoA dehydrogenase (3-oxooctadecanoyl-CoA), peroxisomal, EC 1.1.1.35
   3-Oxooctadecanoyl-CoA + H+ + NADH ⇌ (S)-3-Hydroxyoctadecanoyl-CoA + NAD+  (cytosol)
   Genes: WP_075796847.1 or WP_075797347.1

54. 3-hydroxyacyl-CoA dehydrogenase (3-oxooctadecanoyl-CoA), EC 1.1.1.35
   (S)-3-Hydroxyoctadecanoyl-CoA + NAD+ → 3-Oxooctadecanoyl-CoA + H+ + NADH  (cytosol)
   Genes: WP_075799315.1

Genes: WP_075796755.1, WP_075796862.1, WP_075799561.1, WP_075799667.1, WP_075800331.1, WP_075798398.1, WP_075798399.1, WP_075798637.1, WP_075799649.1, WP_075800693.1, WP_075800694.1, WP_075796753.1, WP_075796754.1, WP_075796860.1, WP_075800429.1, WP_075800438.1, WP_027280427.1, WP_075798062.1, WP_019463379.1, WP_075797616.1, WP_075797846.1, WP_075798426.1, WP_075796909.1, WP_075799315.1, WP_075796756.1, WP_075798556.1, WP_075796847.1, WP_075797347.1, WP_075796861.1, WP_075800557.1, WP_075799095.1, WP_075799096.1, WP_075798425.1, WP_075799099.1